Lachancea_thermotolerans (Yeast-Species-GEMs, models): Lysine degradation
Organism: Lachancea thermotolerans
15 reactions and 13 genes.

reaction | equation | compartment | EC | gene rule | PMID
r_0103: acetyl-CoA C-acetyltransferase | 2 acetyl-CoA ⇌ acetoacetyl-CoA + coenzyme A | cytoplasm | 2.3.1.9 | ERG10 [C5DIB4_LACTC] | -
r_0104: acetyl-CoA C-acetyltransferase | 2 acetyl-CoA ⇌ acetoacetyl-CoA + coenzyme A | mitochondrion | 2.3.1.9 | ERG10 [C5DIB4_LACTC] | -
r_0174: aldehyde dehydrogenase (acetylaldehyde, NAD) | acetaldehyde + H2O + NAD → acetate + 2 H+ + NADH | mitochondrion | 1.2.1.5 | ALD4 [YOR374W] | -
r_0175: aldehyde dehydrogenase (acetylaldehyde, NADP) | acetaldehyde + H2O + NADP(+) → acetate + 2 H+ + NADPH | mitochondrion | 1.2.1.5 | ALD5 [C5DFX3_LACTC] or ALD4 [YOR374W] | -
r_0176: aldehyde dehydrogenase (indole-3-acetaldehyde, NAD) | H2O + indol-3-ylacetaldehyde + NAD → 2 H+ + indole-3-acetate + NADH | mitochondrion | 1.2.1.5 | ALD4 [YOR374W] | -
r_0178: aldehyde dehydrogenase (indole-3-acetaldehyde, NADP) | H2O + indol-3-ylacetaldehyde + NADP(+) → 2 H+ + indole-3-acetate + NADPH | mitochondrion | 1.2.1.5 | ALD5 [C5DFX3_LACTC] or ALD4 [YOR374W] | -
r_0201: Aminobutyraldehyde dehydrogenase | 4-aminobutanal + H2O + NAD → gamma-aminobutyrate + 2 H+ + NADH | mitochondrion | 1.2.1.5 | ALD4 [YOR374W] | -
r_0989: saccharopine dehydrogenase (NADP, L-glutamate forming) | H+ + L-allysine + L-glutamate + NADPH → H2O + L-saccharopine + NADP(+) | cytoplasm | 1.5.1.10 | LYS9 [C5DC40_LACTC] | -
r_0988: saccharopine dehydrogenase (NAD, L-lysine forming) | H2O + L-saccharopine + NAD → 2-oxoglutarate + H+ + L-lysine + NADH | cytoplasm | 1.5.1.7 | LYS1 [C5DDF5_LACTC] | -
r_0173: aldehyde dehydrogenase (acetaldehyde, NADP) | acetaldehyde + H2O + NADP(+) → acetate + 2 H+ + NADPH | cytoplasm | 1.2.1.4 | ALD6 [YPL061W] | -
r_0177: aldehyde dehydrogenase (indole-3-acetaldehyde, NADP) | H2O + indol-3-ylacetaldehyde + NADP(+) → 2 H+ + indole-3-acetate + NADPH | cytoplasm | 1.2.1.4 | ALD6 [YPL061W] | -
r_1023: succinate-semialdehyde dehydrogenase (NADP) | H2O + NADP(+) + succinic semialdehyde → 2 H+ + NADPH + succinate | cytoplasm | 1.2.1.16 | UGA2 [C5E2W1_LACTC] | -
r_0505: glycine-cleavage complex (lipoamide) | dihydrolipoamide + NAD → H+ + lipoamide + NADH | mitochondrion | 1.2.4.2, 1.4.4.2, 1.8.1.4, 2.1.2.10, 2.3.1.61 | (GCV3 [C5DFY8_LACTC] and GCV1 [C5DEC3_LACTC] and LPD1 [C5DBI9_LACTC] and GCV2 [C5E278_LACTC]) or (KGD2 [C5DMW4_LACTC] and LPD1 [C5DBI9_LACTC] and KGD1 [C5DMI7_LACTC]) | -
r_0832: oxoglutarate dehydrogenase (lipoamide) | 2-oxoglutarate + H+ + lipoamide → carbon dioxide + S(8)-succinyldihydrolipoamide | mitochondrion | 1.2.4.2, 1.8.1.4, 2.3.1.61 | KGD2 [C5DMW4_LACTC] and LPD1 [C5DBI9_LACTC] and KGD1 [C5DMI7_LACTC] | -
r_0831: oxoglutarate dehydrogenase (dihydrolipoamide S-succinyltransferase) | coenzyme A + S(8)-succinyldihydrolipoamide → dihydrolipoamide + succinyl-CoA | mitochondrion | 1.2.4.2, 1.8.1.4, 2.3.1.61 | KGD2 [C5DMW4_LACTC] and LPD1 [C5DBI9_LACTC] and KGD1 [C5DMI7_LACTC] | -